Organism: Malus domestica
Source: PlantRegMap (part 1 of 2)
Method: promoter scan with the factor's binding motif, no further support

Genes with the motif in their promoter (2180):
MDP0000004564, MDP0000011202, MDP0000017200, MDP0000022950, MDP0000025145, MDP0000029783, MDP0000034109, MDP0000045645, MDP0000053760, MDP0000055639, MDP0000057919, MDP0000071852, MDP0000080874, MDP0000089537, MDP0000091664, MDP0000093883, MDP0000096208, MDP0000118868, MDP0000119184, MDP0000119283, MDP0000119385, MDP0000119427, MDP0000119452, MDP0000119604, MDP0000119856,
MDP0000119858, MDP0000119926, MDP0000120058, MDP0000120157, MDP0000120271, MDP0000120322, MDP0000120376, MDP0000120377, MDP0000120778, MDP0000120928, MDP0000120977, MDP0000121177, MDP0000121511, MDP0000121603, MDP0000121643, MDP0000121850, MDP0000121998, MDP0000122345, MDP0000122414, MDP0000122558, MDP0000122571, MDP0000122578, MDP0000122592, MDP0000122739, MDP0000122740,
MDP0000122920, MDP0000123083, MDP0000123374, MDP0000123407, MDP0000123544, MDP0000123780, MDP0000123837, MDP0000123877, MDP0000123879, MDP0000123987, MDP0000124013, MDP0000124144, MDP0000124150, MDP0000124172, MDP0000124301, MDP0000124410, MDP0000124417, MDP0000124661, MDP0000124774, MDP0000124900, MDP0000125007, MDP0000125141, MDP0000125159, MDP0000125194, MDP0000125233,
MDP0000125300, MDP0000125338, MDP0000125680, MDP0000125683, MDP0000125870, MDP0000126103, MDP0000126107, MDP0000126160, MDP0000126400, MDP0000126438, MDP0000126693, MDP0000127121, MDP0000127134, MDP0000127207, MDP0000127549, MDP0000127625, MDP0000127699, MDP0000127758, MDP0000127897, MDP0000127923, MDP0000128085, MDP0000128139, MDP0000128263, MDP0000128423, MDP0000128692,
MDP0000129196, MDP0000129243, MDP0000129347, MDP0000129532, MDP0000129728, MDP0000129839, MDP0000129860, MDP0000129945, MDP0000129970, MDP0000130122, MDP0000130173, MDP0000130226, MDP0000130394, MDP0000130402, MDP0000130487, MDP0000130537, MDP0000130884, MDP0000131307, MDP0000131330, MDP0000131502, MDP0000131570, MDP0000131822, MDP0000131917, MDP0000132174, MDP0000132436,
MDP0000132623, MDP0000132726, MDP0000132728, MDP0000132733, MDP0000132750, MDP0000132789, MDP0000132802, MDP0000133102, MDP0000133159, MDP0000133198, MDP0000133202, MDP0000133340, MDP0000133636, MDP0000133783, MDP0000133854, MDP0000134151, MDP0000134234, MDP0000134250, MDP0000134420, MDP0000134658, MDP0000134747, MDP0000134766, MDP0000134828, MDP0000134904, MDP0000134944,
MDP0000134992, MDP0000135122, MDP0000135288, MDP0000135305, MDP0000135355, MDP0000135482, MDP0000135629, MDP0000135634, MDP0000135675, MDP0000135711, MDP0000135762, MDP0000136052, MDP0000136137, MDP0000136296, MDP0000136668, MDP0000136703, MDP0000136717, MDP0000136728, MDP0000137031, MDP0000137053, MDP0000137086, MDP0000137181, MDP0000137234, MDP0000137353, MDP0000137401,
MDP0000137492, MDP0000137501, MDP0000137561, MDP0000137568, MDP0000137570, MDP0000137573, MDP0000137574, MDP0000137765, MDP0000137804, MDP0000137954, MDP0000137967, MDP0000138034, MDP0000138073, MDP0000138122, MDP0000138284, MDP0000138301, MDP0000138549, MDP0000138753, MDP0000138821, MDP0000138872, MDP0000138879, MDP0000139002, MDP0000139035, MDP0000139097, MDP0000139262,
MDP0000139291, MDP0000139325, MDP0000139367, MDP0000139529, MDP0000139758, MDP0000140112, MDP0000140121, MDP0000140589, MDP0000140798, MDP0000140865, MDP0000140920, MDP0000140994, MDP0000141326, MDP0000141700, MDP0000141906, MDP0000141989, MDP0000142092, MDP0000142255, MDP0000142434, MDP0000142436, MDP0000142724, MDP0000143765, MDP0000144077, MDP0000144134, MDP0000144137,
MDP0000144321, MDP0000144481, MDP0000144583, MDP0000144697, MDP0000144832, MDP0000144978, MDP0000145009, MDP0000145258, MDP0000145323, MDP0000145433, MDP0000145529, MDP0000145719, MDP0000146069, MDP0000146613, MDP0000146812, MDP0000146852, MDP0000146914, MDP0000147052, MDP0000147066, MDP0000147260, MDP0000147424, MDP0000147468, MDP0000147538, MDP0000147599, MDP0000147610,
MDP0000147745, MDP0000147846, MDP0000147875, MDP0000148156, MDP0000148186, MDP0000148457, MDP0000148532, MDP0000148539, MDP0000148548, MDP0000148586, MDP0000148788, MDP0000148828, MDP0000149107, MDP0000149211, MDP0000149237, MDP0000149322, MDP0000149412, MDP0000149450, MDP0000149509, MDP0000150017, MDP0000150157, MDP0000150227, MDP0000150257, MDP0000150270, MDP0000150446,
MDP0000150502, MDP0000150610, MDP0000150729, MDP0000150823, MDP0000151118, MDP0000151289, MDP0000151350, MDP0000151428, MDP0000151461, MDP0000151476, MDP0000151748, MDP0000151810, MDP0000151871, MDP0000151935, MDP0000152290, MDP0000152589, MDP0000152642, MDP0000152708, MDP0000153031, MDP0000153037, MDP0000153141, MDP0000153224, MDP0000153251, MDP0000153306, MDP0000153354,
MDP0000153379, MDP0000153394, MDP0000153630, MDP0000154131, MDP0000154240, MDP0000154360, MDP0000154424, MDP0000154639, MDP0000155077, MDP0000155184, MDP0000155204, MDP0000155249, MDP0000155304, MDP0000155389, MDP0000155474, MDP0000155528, MDP0000155544, MDP0000155691, MDP0000155715, MDP0000156337, MDP0000156943, MDP0000157130, MDP0000157213, MDP0000157412, MDP0000157684,
MDP0000157726, MDP0000157771, MDP0000157904, MDP0000157995, MDP0000158046, MDP0000158669, MDP0000158720, MDP0000158801, MDP0000159199, MDP0000159273, MDP0000159365, MDP0000159527, MDP0000159537, MDP0000159915, MDP0000160076, MDP0000160107, MDP0000160169, MDP0000160189, MDP0000160345, MDP0000160675, MDP0000161050, MDP0000161052, MDP0000161216, MDP0000161303, MDP0000161311,
MDP0000161375, MDP0000161450, MDP0000161903, MDP0000161912, MDP0000162648, MDP0000162763, MDP0000162900, MDP0000163006, MDP0000163217, MDP0000163468, MDP0000163774, MDP0000163836, MDP0000164478, MDP0000164581, MDP0000164657, MDP0000164687, MDP0000164846, MDP0000164872, MDP0000164956, MDP0000165016, MDP0000165210, MDP0000165602, MDP0000165707, MDP0000165939, MDP0000166025,
MDP0000166057, MDP0000166068, MDP0000166089, MDP0000166135, MDP0000166476, MDP0000166477, MDP0000166580, MDP0000166790, MDP0000166808, MDP0000166858, MDP0000166915, MDP0000167016, MDP0000167348, MDP0000167386, MDP0000167758, MDP0000168167, MDP0000168205, MDP0000168272, MDP0000168543, MDP0000168900, MDP0000169044, MDP0000169108, MDP0000169170, MDP0000169375, MDP0000169405,
MDP0000169491, MDP0000169669, MDP0000170145, MDP0000170246, MDP0000170316, MDP0000170317, MDP0000170421, MDP0000170503, MDP0000170632, MDP0000171247, MDP0000172082, MDP0000172092, MDP0000172149, MDP0000172451, MDP0000172542, MDP0000172597, MDP0000172763, MDP0000172803, MDP0000172814, MDP0000172840, MDP0000172893, MDP0000173025, MDP0000173346, MDP0000173497, MDP0000173498,
MDP0000173539, MDP0000173726, MDP0000173776, MDP0000174407, MDP0000174513, MDP0000174526, MDP0000174528, MDP0000174607, MDP0000174659, MDP0000174894, MDP0000175312, MDP0000175375, MDP0000175609, MDP0000175680, MDP0000175691, MDP0000176065, MDP0000176283, MDP0000176476, MDP0000176595, MDP0000176632, MDP0000176679, MDP0000176743, MDP0000177041, MDP0000177081, MDP0000177183,
MDP0000177303, MDP0000177322, MDP0000177441, MDP0000178055, MDP0000178115, MDP0000178194, MDP0000178415, MDP0000178582, MDP0000178719, MDP0000178745, MDP0000178910, MDP0000179238, MDP0000179253, MDP0000179266, MDP0000179291, MDP0000180005, MDP0000180080, MDP0000180236, MDP0000180306, MDP0000180494, MDP0000180605, MDP0000180637, MDP0000180785, MDP0000181159, MDP0000181169,
MDP0000181310, MDP0000181414, MDP0000181421, MDP0000181567, MDP0000181608, MDP0000181788, MDP0000181929, MDP0000181981, MDP0000182177, MDP0000182455, MDP0000182763, MDP0000182767, MDP0000182968, MDP0000182969, MDP0000183004, MDP0000183008, MDP0000183326, MDP0000183494, MDP0000183867, MDP0000183891, MDP0000184090, MDP0000184159, MDP0000184490, MDP0000184922, MDP0000185143,
MDP0000185177, MDP0000185194, MDP0000185480, MDP0000186363, MDP0000186550, MDP0000186655, MDP0000186685, MDP0000186815, MDP0000186861, MDP0000187047, MDP0000187412, MDP0000187518, MDP0000187582, MDP0000187687, MDP0000187872, MDP0000188178, MDP0000188183, MDP0000188371, MDP0000188386, MDP0000188515, MDP0000188613, MDP0000188670, MDP0000188813, MDP0000188823, MDP0000188908,
MDP0000189249, MDP0000189366, MDP0000189373, MDP0000189388, MDP0000189617, MDP0000189815, MDP0000189931, MDP0000189961, MDP0000190184, MDP0000190259, MDP0000190359, MDP0000190738, MDP0000191310, MDP0000191376, MDP0000191404, MDP0000191415, MDP0000191616, MDP0000191698, MDP0000191784, MDP0000191802, MDP0000192432, MDP0000192447, MDP0000192448, MDP0000192541, MDP0000192562,
MDP0000192572, MDP0000192603, MDP0000192796, MDP0000192797, MDP0000192819, MDP0000192850, MDP0000192877, MDP0000192960, MDP0000192962, MDP0000193367, MDP0000193927, MDP0000194134, MDP0000194141, MDP0000194606, MDP0000194908, MDP0000195009, MDP0000195427, MDP0000195432, MDP0000195837, MDP0000196011, MDP0000196157, MDP0000196319, MDP0000196325, MDP0000196340, MDP0000196399,
MDP0000197013, MDP0000197049, MDP0000197243, MDP0000197348, MDP0000197433, MDP0000197459, MDP0000197580, MDP0000197595, MDP0000197694, MDP0000197764, MDP0000197984, MDP0000198092, MDP0000198363, MDP0000198523, MDP0000198596, MDP0000198747, MDP0000198816, MDP0000199107, MDP0000199618, MDP0000199671, MDP0000200218, MDP0000200718, MDP0000200771, MDP0000200821, MDP0000200851,
MDP0000200884, MDP0000201006, MDP0000201076, MDP0000201105, MDP0000201509, MDP0000201655, MDP0000201702, MDP0000201801, MDP0000201802, MDP0000201822, MDP0000201947, MDP0000202050, MDP0000202410, MDP0000202468, MDP0000202577, MDP0000202739, MDP0000203096, MDP0000203303, MDP0000203668, MDP0000203813, MDP0000203815, MDP0000203904, MDP0000203941, MDP0000204569, MDP0000204597,
MDP0000204795, MDP0000204900, MDP0000205026, MDP0000205322, MDP0000205433, MDP0000205444, MDP0000205471, MDP0000205602, MDP0000205772, MDP0000205807, MDP0000206093, MDP0000206098, MDP0000206141, MDP0000206373, MDP0000206446, MDP0000206586, MDP0000206819, MDP0000207130, MDP0000207147, MDP0000207199, MDP0000207292, MDP0000207393, MDP0000207723, MDP0000207754, MDP0000207831,
MDP0000207858, MDP0000207937, MDP0000208052, MDP0000208069, MDP0000208332, MDP0000208621, MDP0000208637, MDP0000208825, MDP0000208977, MDP0000209004, MDP0000209144, MDP0000209145, MDP0000209162, MDP0000209319, MDP0000209662, MDP0000209984, MDP0000209998, MDP0000210281, MDP0000210295, MDP0000210335, MDP0000210720, MDP0000211187, MDP0000211222, MDP0000211504, MDP0000211581,
MDP0000211614, MDP0000211670, MDP0000211716, MDP0000211728, MDP0000211789, MDP0000211803, MDP0000212007, MDP0000212142, MDP0000212175, MDP0000212273, MDP0000212331, MDP0000212365, MDP0000212411, MDP0000212412, MDP0000212472, MDP0000212585, MDP0000212622, MDP0000212857, MDP0000212952, MDP0000213088, MDP0000213335, MDP0000213526, MDP0000213572, MDP0000213770, MDP0000213964,
MDP0000214088, MDP0000214218, MDP0000214339, MDP0000214365, MDP0000214692, MDP0000215084, MDP0000215085, MDP0000215185, MDP0000215237, MDP0000215609, MDP0000215611, MDP0000215662, MDP0000216116, MDP0000216190, MDP0000216230, MDP0000216231, MDP0000216469, MDP0000216549, MDP0000216612, MDP0000216688, MDP0000216857, MDP0000216946, MDP0000217362, MDP0000217404, MDP0000217509,
MDP0000217514, MDP0000218204, MDP0000218396, MDP0000218460, MDP0000218897, MDP0000218992, MDP0000218998, MDP0000219062, MDP0000219091, MDP0000219163, MDP0000219180, MDP0000219184, MDP0000219689, MDP0000219736, MDP0000219860, MDP0000220454, MDP0000220469, MDP0000220481, MDP0000220986, MDP0000221063, MDP0000221102, MDP0000221150, MDP0000221212, MDP0000221576, MDP0000221577,
MDP0000221635, MDP0000221813, MDP0000221871, MDP0000221961, MDP0000222132, MDP0000222184, MDP0000222367, MDP0000222414, MDP0000222559, MDP0000222691, MDP0000222713, MDP0000223013, MDP0000223024, MDP0000223040, MDP0000223220, MDP0000223341, MDP0000223353, MDP0000223367, MDP0000223447, MDP0000223579, MDP0000223683, MDP0000223686, MDP0000223749, MDP0000223771, MDP0000223875,
MDP0000223887, MDP0000224266, MDP0000224315, MDP0000224327, MDP0000224393, MDP0000224661, MDP0000224754, MDP0000224773, MDP0000224837, MDP0000224892, MDP0000224925, MDP0000224968, MDP0000225194, MDP0000225222, MDP0000225251, MDP0000225392, MDP0000225424, MDP0000225450, MDP0000225515, MDP0000225826, MDP0000225967, MDP0000226107, MDP0000226218, MDP0000226326, MDP0000226653,
MDP0000227237, MDP0000227669, MDP0000227677, MDP0000227872, MDP0000228303, MDP0000228313, MDP0000228504, MDP0000228673, MDP0000228838, MDP0000228890, MDP0000228930, MDP0000229001, MDP0000229015, MDP0000229031, MDP0000229405, MDP0000229440, MDP0000229518, MDP0000229895, MDP0000230240, MDP0000230367, MDP0000230479, MDP0000230603, MDP0000230668, MDP0000230996, MDP0000231349,
MDP0000231376, MDP0000231468, MDP0000231527, MDP0000231668, MDP0000231729, MDP0000231787, MDP0000231868, MDP0000231978, MDP0000232150, MDP0000232384, MDP0000232628, MDP0000232676, MDP0000232807, MDP0000232846, MDP0000232908, MDP0000232910, MDP0000232988, MDP0000233324, MDP0000233331, MDP0000233598, MDP0000233808, MDP0000233905, MDP0000234078, MDP0000234477, MDP0000234613,
MDP0000234957, MDP0000235006, MDP0000235220, MDP0000235313, MDP0000235384, MDP0000235400, MDP0000235685, MDP0000235822, MDP0000236018, MDP0000236327, MDP0000236647, MDP0000236703, MDP0000236720, MDP0000236867, MDP0000237113, MDP0000237156, MDP0000237173, MDP0000237202, MDP0000237441, MDP0000237778, MDP0000237805, MDP0000237850, MDP0000237988, MDP0000238038, MDP0000238295,
MDP0000238650, MDP0000238668, MDP0000238703, MDP0000238878, MDP0000239224, MDP0000239310, MDP0000239469, MDP0000239474, MDP0000239503, MDP0000239572, MDP0000239885, MDP0000239909, MDP0000240040, MDP0000240076, MDP0000240378, MDP0000240646, MDP0000240827, MDP0000240953, MDP0000241010, MDP0000242092, MDP0000242151, MDP0000242313, MDP0000242423, MDP0000242794, MDP0000243042,
MDP0000243419, MDP0000243549, MDP0000243995, MDP0000244021, MDP0000244081, MDP0000244175, MDP0000244591, MDP0000244612, MDP0000244965, MDP0000245148, MDP0000245186, MDP0000245245, MDP0000245343, MDP0000245344, MDP0000245506, MDP0000245544, MDP0000245568, MDP0000245569, MDP0000245645, MDP0000245651, MDP0000245723, MDP0000245982, MDP0000246118, MDP0000246204, MDP0000246280,
MDP0000246484, MDP0000246646, MDP0000246803, MDP0000247181, MDP0000247361, MDP0000247371, MDP0000247378, MDP0000247578, MDP0000247630, MDP0000247780, MDP0000247941, MDP0000248101, MDP0000248130, MDP0000248461, MDP0000248475, MDP0000248765, MDP0000248766, MDP0000249003, MDP0000249045, MDP0000249083, MDP0000249638, MDP0000249675, MDP0000249687, MDP0000249802, MDP0000250193,
MDP0000250217, MDP0000250487, MDP0000250629, MDP0000250895, MDP0000251020, MDP0000251925, MDP0000251942, MDP0000251991, MDP0000252087, MDP0000252099, MDP0000252152, MDP0000252182, MDP0000252231, MDP0000252292, MDP0000252300, MDP0000252438, MDP0000252637, MDP0000252895, MDP0000252999, MDP0000253089, MDP0000253318, MDP0000253339, MDP0000253645, MDP0000253708, MDP0000253785,
MDP0000253903, MDP0000254182, MDP0000254457, MDP0000254491, MDP0000254524, MDP0000254533, MDP0000254861, MDP0000254883, MDP0000255017, MDP0000255023, MDP0000255115, MDP0000255187, MDP0000255315, MDP0000255483, MDP0000255523, MDP0000255682, MDP0000255764, MDP0000255807, MDP0000256052, MDP0000256079, MDP0000256194, MDP0000256442, MDP0000256650, MDP0000256673, MDP0000256727,
MDP0000256989, MDP0000257492, MDP0000257698, MDP0000258035, MDP0000258200, MDP0000258391, MDP0000258414, MDP0000258622, MDP0000258933, MDP0000259057, MDP0000259231, MDP0000259250, MDP0000259265, MDP0000259571, MDP0000259792, MDP0000259798, MDP0000259871, MDP0000260512, MDP0000260623, MDP0000260963, MDP0000261327, MDP0000261528, MDP0000261627, MDP0000261674, MDP0000261679,
MDP0000261958, MDP0000262518, MDP0000262738, MDP0000262756, MDP0000262892, MDP0000262967, MDP0000263311, MDP0000263453, MDP0000263705, MDP0000263752, MDP0000264119, MDP0000264186, MDP0000264541, MDP0000264558, MDP0000264585, MDP0000264920, MDP0000264942, MDP0000264955, MDP0000264960, MDP0000265028, MDP0000265041, MDP0000265089, MDP0000265093, MDP0000265292, MDP0000265371,
MDP0000265516, MDP0000265643, MDP0000265669, MDP0000265687, MDP0000265696, MDP0000265756, MDP0000265765, MDP0000265782, MDP0000265798, MDP0000265874, MDP0000265917, MDP0000266305, MDP0000266423, MDP0000266487, MDP0000266563, MDP0000266622, MDP0000266730, MDP0000267248, MDP0000267261, MDP0000267411, MDP0000267580, MDP0000267621, MDP0000267664, MDP0000267951, MDP0000268165,
MDP0000268388, MDP0000268391, MDP0000268452, MDP0000268567, MDP0000268731, MDP0000268765, MDP0000268869, MDP0000269031, MDP0000269393, MDP0000269421, MDP0000269435, MDP0000269467, MDP0000269483, MDP0000269497, MDP0000269614, MDP0000269671, MDP0000269701, MDP0000269859, MDP0000269907, MDP0000269910, MDP0000270062, MDP0000270083, MDP0000270149, MDP0000270677, MDP0000271161

Regulon: MDP0000144105 targets
